Organism: Halosimplex rubrum R27, genome GCF_013415885.1 (Euryarchaeota); 14 of 24 orthologous groups of one pathway present.

- CysG, Uroporphyrinogen-III C-methyltransferase (COG0007; EC 2.1.1.107): HZS55_RS01865 (WP_179910070.1, 269 aa)
- CobL, Precorrin-6B methylase 1 (COG2241; EC 2.1.1.132): HZS55_RS21025 (WP_179909489.1, 272 aa)
- CobL, Precorrin-6B methylase 2 (COG2242; EC 2.1.1.132): HZS55_RS04710 (WP_179910579.1, 197 aa)
- CobB, Cobyrinic acid a,c-diamide synthase (COG1797; EC 6.3.5.9;EC6.3.5.11): HZS55_RS21020 (WP_179909488.1, 442 aa)
- CobT2, Cobalamin biosynthesis cobaltochelatase CobT subunit (COG4547; EC 6.6.1.2): HZS55_RS02230 (WP_179910137.1, 630 aa)
- BtuR, ATP:corrinoid adenosyltransferase (COG2109; EC 2.5.1.17): HZS55_RS07815 (WP_179911132.1, 225 aa)
- PduO, Cob(II)alamin adenosyltransferase (COG2096; EC 2.5.1.17): HZS55_RS21535 (WP_179909578.1, 178 aa)
- CobQ, Cobyric acid synthase (COG1492; EC 6.3.5.10): HZS55_RS07840 (WP_179911136.1, 535 aa)
- CbiB, Cobalamin biosynthesis protein CobD/CbiB (COG1270; EC 6.3.1.10): HZS55_RS07785 (WP_179911128.1, 326 aa)
- CobY, GTP:adenosylcobinamide-phosphate guanylyltransferase (COG2266; EC 2.7.7.62): HZS55_RS07795 (WP_179911821.1, 180 aa)
- CobS, Cobalamin synthase CobS (adenosylcobinamide-GDP ribazoletransferase) (COG0368; EC 2.7.8.26): HZS55_RS07790 (WP_246308386.1, 284 aa)
- SirB, Sirohydrochlorin ferrochelatase (COG2138; EC 4.99.1.3): HZS55_RS11995 (WP_179907897.1, 291 aa)
- CobT, NaMN:DMB phosphoribosyltransferase (COG2038; EC 2.4.2.21): HZS55_RS19935 (WP_179909295.1, 334 aa)
- CbiZ, Adenosylcobinamide hydrolase (COG1865; EC 3.5.1.90): HZS55_RS07810 (WP_179911131.1, 248 aa)
Not found in this genome: CobF (COG2243), CobJ (COG1010), CobM (COG2875), CobK (COG2099), CobH (COG2082), CobN (COG1429), CobU (COG2087), CbiK (COG4822), CbiG (COG2073), CbiD (COG1903)

Pathway or system: Cobalamine/B12 biosynthesis.
